Organism: Cellulomonas cellasea DSM 20118. Proteins placed by automatic annotation (unreviewed entries).

Sub-pathway: XMP from IMP
Step 1 of 1: IMP dehydrogenase (EC 1.1.1.205). Genes: guaB (Q760_14165, A0A0A0B953)
  IMP + NAD(+) + H2O = XMP + NADH + H(+) [RHEA:11708]

Pathway: XMP biosynthesis via de novo pathway (purine metabolism) in Cellulomonas cellasea DSM 20118.
